# RNA biosynthesis > DNA-dependent RNA polymerase (Pol) complexes > Pol I catalytic components > subunit 2

Organism: Petunia axillaris
Source: MapMan bin assignment (PLAZA 5.0)

Genes assigned to this bin (1):
- Peaxi162Scf00058g00317

Identifier: 15.1.1.2
Parent bin: RNA biosynthesis > DNA-dependent RNA polymerase (Pol) complexes > Pol I catalytic components
